Organism: Pan paniscus
Source: Rat Genome Database Pathway Ontology annotations
Evidence codes: ISO sequence orthology

Genes annotated directly (27):
- RNF4 (ring finger protein 4): ISO PMID:24647116
- CREBBP (CREB binding lysine acetyltransferase): ISO PMID:24647116
- DPP3 (dipeptidyl peptidase 3): ISO PMID:24647116
- MAFF (MAF bZIP transcription factor F): ISO PMID:24647116
- GSK3A (glycogen synthase kinase 3 alpha): ISO PMID:25937177
- GSK3B (glycogen synthase kinase 3 beta): ISO PMID:25937177
- NCOA3 (nuclear receptor coactivator 3): ISO PMID:24647116
- NFE2L2 (NFE2 like bZIP transcription factor 2): ISO PMID:24647116
- PALB2 (partner and localizer of BRCA2): ISO PMID:24647116
- BRCA1 (BRCA1 DNA repair associated): ISO PMID:24647116
- IKBKB (inhibitor of nuclear factor kappa B kinase subunit beta): ISO PMID:24647116
- CDKN1A (cyclin dependent kinase inhibitor 1A): ISO PMID:24647116
- CHD6 (chromodomain helicase DNA binding protein 6): ISO PMID:24647116
- MAFK (MAF bZIP transcription factor K): ISO PMID:24647116
- GADD45GIP1 (GADD45G interacting protein 1): ISO PMID:24647116
- SKP1 (S-phase kinase associated protein 1): ISO PMID:24647116
- KEAP1 (kelch like ECH associated protein 1): ISO PMID:20026152; ISO PMID:24647116
- MAFG (MAF bZIP transcription factor G): ISO PMID:24647116
- CUL3 (cullin 3): ISO PMID:24647116
- PTEN (phosphatase and tensin homolog): ISO PMID:25937177
- CUL1 (cullin 1): ISO PMID:24647116
- RBX1 (ring-box 1): ISO PMID:24647116
- SQSTM1 (sequestosome 1): ISO PMID:24647116
- PGAM5 (PGAM family member 5, mitochondrial serine/threonine protein phosphatase): ISO PMID:24647116
- SIAH2 (siah E3 ubiquitin protein ligase 2): ISO PMID:24647116
- BTRC (beta-transducin repeat containing E3 ubiquitin protein ligase): ISO PMID:24647116
- NQO1 (NAD(P)H quinone dehydrogenase 1): ISO PMID:31432116

Pathway: nuclear factor, erythroid 2 like 2 signaling pathway
Nuclear factor, 2 like 2 (Nfe2l2, also known as Nrf2) signaling pathway is one of the most important regulator of antioxidant and/or electrophilic stress responses. Upon activation, Nfe2l2 induces the expression of antioxidant, xenobiotic metabolism, and cytoprotective genes, among others. Deregulation of the pathway has been associated with various conditions, including neurodegeneration and cancer.
Identifier: PW:0000369
Synonyms: Nrf2 signaling pathway
Parent terms: is a cellular detoxification pathway; is a oxidative stress response pathway; is a transcription factor mediated signaling pathway; is a xenobiotic metabolic pathway; is a transcription pathway via transcription factor mediated signaling
